Arachidonic acid metabolism in Chlorella ohadii
Subsystem of Chlorella Ohadii GEM (fayazsoleymani/c_ohadii_GEM), a genome-scale metabolic model of Chlorella ohadii. It holds 4 reactions and 4 genes.

- leukotriene B4 + NAD+ → 12-Keto-leukotriene B4 + H+ + NADH in the peroxisome. rxn02724, encoded by KAI7836942.1.
- NADP+ + leukotriene B4 → 12-Keto-leukotriene B4 + H+ + NADPH in the peroxisome. rxn02725, encoded by KAI7836942.1.
- 15-dehydro-prostaglandin E2 + H+ + NADH → (5Z)-(15S)-11-alpha-hydroxy-9,15-dioxoprostanoate + NAD+ in the peroxisome. (5Z)-(15S)-11alpha-hydroxy-9,15-dioxoprostanoate:NAD+ delta13-oxidoreductase, encoded by KAI7836942.1.
- (12S)-HPETE + 2 glutathione → 12(S)-HETE + H2O + glutathione disulfide in the chloroplast. glutathione:12(S)-HPETE oxidoreductase, encoded by KAI7836138.1 or KAI7837566.1 or KAI7839624.1.

Genes: KAI7836942.1, KAI7836138.1, KAI7837566.1, KAI7839624.1